# Amino sugar and nucleotide sugar metabolism - Mus caroli (Ryukyu mouse)
KEGG pathway mcal00520
Organism: Mus caroli (Ryukyu mouse) (Eukaryotes > Animals > Mammals > Rodents)
Projected from a reference pathway through KEGG orthologs, so not all of it need apply to this organism.
Class: Metabolism > Glycan biosynthesis and metabolism

UDP-GlcNAc biosynthesis, eukaryotes, Fru-6P => UDP-GlcNAc (module M00892, complete in this genome):
(1) D-Fructose 6-phosphate => D-Glucosamine 6-phosphate. L-Glutamine + D-Fructose 6-phosphate <=> L-Glutamate + D-Glucosamine 6-phosphate (R00768, EC 2.6.1.16). Catalysed by glutamine---fructose-6-phosphate transaminase (isomerizing): Gfpt1 (110296387), Gfpt2 (110304820).
(2) D-Glucosamine 6-phosphate => N-Acetyl-D-glucosamine 6-phosphate. Acetyl-CoA + D-Glucosamine 6-phosphate <=> CoA + N-Acetyl-D-glucosamine 6-phosphate (R02058, EC 2.3.1.4). Catalysed by glucosamine-phosphate N-acetyltransferase: Gnpnat1 (110309332).
(3) N-Acetyl-D-glucosamine 6-phosphate <=> N-Acetyl-alpha-D-glucosamine 1-phosphate (R08193, EC 5.4.2.3). Catalysed by phosphoacetylglucosamine mutase: Pgm3 (110302388).
(4) N-Acetyl-alpha-D-glucosamine 1-phosphate => UDP-N-acetyl-alpha-D-glucosamine. UTP + N-Acetyl-alpha-D-glucosamine 1-phosphate <=> Diphosphate + UDP-N-acetyl-alpha-D-glucosamine (R00416, EC 2.7.7.23). Catalysed by UDP-N-acetylglucosamine/UDP-N-acetylgalactosamine diphosphorylase: Uap1 (110286656), Uap1l1 (110286811).

UDP-Glc biosynthesis, Glc => UDP-Glc (module M00549, complete in this genome):
(1) alpha-D-Glucose => alpha-D-Glucose 6-phosphate. ATP + alpha-D-Glucose <=> ADP + alpha-D-Glucose 6-phosphate (R01786, EC 2.7.1.1, 2.7.1.2). Catalysed by hexokinase: Hk2 (110296267), Hk1 (110302692), Hkdc1 (110303354), Hk3 (110307543); glucokinase: Gck (110305090).
(2) alpha-D-Glucose 6-phosphate <=> D-Glucose 1-phosphate. D-Glucose 1-phosphate <=> alpha-D-Glucose 6-phosphate (R00959, EC 5.4.2.2). Catalysed by phosphoglucomutase: Pgm1 (110292202); phosphoglucomutase / phosphopentomutase: Pgm2 (110294475).
(3) D-Glucose 1-phosphate <=> UDP-glucose. UTP + D-Glucose 1-phosphate <=> Diphosphate + UDP-glucose (R00289, EC 2.7.7.9). Catalysed by UTP--glucose-1-phosphate uridylyltransferase: Ugp2 (110304755).

GDP-Man biosynthesis, Man => GDP-Man (module M01015, complete in this genome):
(1) D-Mannose => D-Mannose 6-phosphate. ATP + D-Mannose <=> ADP + D-Mannose 6-phosphate (R01326, EC 2.7.1.1). Catalysed by hexokinase: Hk2, Hk1, Hkdc1, Hk3.
(2) D-Mannose 6-phosphate <=> D-Mannose 1-phosphate (R01818, EC 5.4.2.8). Catalysed by phosphomannomutase: Pmm1 (110310507), Pmm2 (110311379).
(3) D-Mannose 1-phosphate <=> GDP-mannose. GTP + D-Mannose 1-phosphate <=> Diphosphate + GDP-mannose (R00885, EC 2.7.7.13). Catalysed by mannose-1-phosphate guanylyltransferase: Gmppa (110299061), Gmppb (110301130).

GDP-L-Fuc biosynthesis, L-Fuc => GDP-L-Fuc (module M01001, complete in this genome):
(1) L-Fucose => L-Fucose 1-phosphate. ATP + L-Fucose <=> ADP + L-Fucose 1-phosphate (R03161, EC 2.7.1.52). Catalysed by fucokinase: Fcsk (110300446).
(2) L-Fucose 1-phosphate <=> GDP-L-fucose. GTP + L-Fucose 1-phosphate <=> Diphosphate + GDP-L-fucose (R01951, EC 2.7.7.30). Catalysed by fucose-1-phosphate guanylyltransferase: Fpgt (110290858).

UDP-Xyl/L-Ara biosynthesis, UDP-Glc => UDP-Xyl => UDP-L-Ala (module M00997, partly present):
(1) UDP-glucose => UDP-glucuronate. UDP-glucose + H2O + 2 NAD+ <=> UDP-glucuronate + 2 NADH + 2 H+ (R00286, EC 1.1.1.22). Catalysed by UDPglucose 6-dehydrogenase: Ugdh (110294637).
(2) UDP-glucuronate => UDP-D-xylose. UDP-glucuronate <=> UDP-D-xylose + CO2 (R01384, EC 4.1.1.35). Catalysed by UDP-glucuronate decarboxylase: Uxs1 (110297575).
(3) UDP-D-xylose <=> UDP-L-arabinose. Reaction R01473. No gene is listed for this step.

Further reactions:
* N-Acetyl-alpha-D-galactosamine 1-phosphate <=> UDP-N-acetyl-D-galactosamine. UTP + N-Acetyl-alpha-D-galactosamine 1-phosphate <=> Diphosphate + UDP-N-acetyl-D-galactosamine (R10183, EC 2.7.7.83). Catalysed by UDP-N-acetylglucosamine/UDP-N-acetylgalactosamine diphosphorylase: Uap1, Uap1l1.
* N-Acetyl-D-glucosamine => N-Acetyl-D-glucosamine 6-phosphate. ATP + N-Acetyl-D-glucosamine <=> ADP + N-Acetyl-D-glucosamine 6-phosphate (R01201, EC 2.7.1.59). Catalysed by N-acetylglucosamine kinase: Nagk (110296046).
* D-Fructose 6-phosphate <=> D-Mannose 6-phosphate. D-Mannose 6-phosphate <=> D-Fructose 6-phosphate (R00772, EC 5.3.1.8). Catalysed by mannose-6-phosphate isomerase: Mpi (110301277).
* alpha-D-Galactose => alpha-D-Galactose 1-phosphate. ATP + alpha-D-Galactose <=> ADP + alpha-D-Galactose 1-phosphate (R01092, EC 2.7.1.6). Catalysed by galactokinase: 110285959, Galk1 (110304272).
* UDP-glucose <=> UDP-alpha-D-galactose (R00291, EC 5.1.3.2). Catalysed by UDP-glucose 4-epimerase: Gale (110292566).
* D-Glucosamine 6-phosphate => D-Fructose 6-phosphate. D-Glucosamine 6-phosphate + H2O <=> D-Fructose 6-phosphate + Ammonia (R00765, EC 3.5.99.6). Catalysed by glucosamine-6-phosphate deaminase: Gnpda1 (110284591), Gnpda2 (110294269).
* Chitin => N-Acetyl-D-glucosamine. Chitin + H2O <=> N-Acetyl-D-glucosamine + Chitin (R01206, EC 3.2.1.14). Catalysed by chitinase: 110287681, 110287779, 110288767, 110290865, 110291528, 110291901, Chit1 (110299682).
* N-Acetyl-D-glucosamine <=> N-Acetyl-D-mannosamine (R01207, EC 5.1.3.8). Catalysed by N-acylglucosamine 2-epimerase: Renbp (110286726).
* N-Acetyl-D-mannosamine => N-Acetyl-D-mannosamine 6-phosphate. ATP + N-Acetyl-D-mannosamine <=> ADP + N-Acetyl-D-mannosamine 6-phosphate (R02705, EC 2.7.1.60). Catalysed by bifunctional UDP-N-acetylglucosamine 2-epimerase / N-acetylmannosamine kinase: Gne (110292565).
* N-Acetyl-D-glucosamine 6-phosphate => D-Glucosamine 6-phosphate. N-Acetyl-D-glucosamine 6-phosphate + H2O <=> D-Glucosamine 6-phosphate + Acetate (R02059, EC 3.5.1.25). Catalysed by N-acetylglucosamine-6-phosphate deacetylase: Amdhd2 (110312567).
* D-Glucosamine => D-Glucosamine 6-phosphate. ATP + D-Glucosamine <=> ADP + D-Glucosamine 6-phosphate (R01961, EC 2.7.1.1). Catalysed by hexokinase: Hk2, Hk1, Hkdc1, Hk3.
* Chitin => Chitobiose. Chitin + H2O <=> Chitobiose + Chitin (R02334, EC 3.2.1.14). Catalysed by chitinase: 110287681, 110287779, 110288767, 110290865, 110291528, 110291901, Chit1.
* Chitobiose => N-Acetyl-D-glucosamine. Chitobiose + H2O <=> 2 N-Acetyl-D-glucosamine (R00022, EC 3.2.1.52). Catalysed by hexosaminidase: Hexa (110301320), Hexb (110307867).
* alpha-D-Glucose 6-phosphate <=> beta-D-Fructose 6-phosphate (R02740, EC 5.3.1.9). Catalysed by glucose-6-phosphate isomerase: Gpi (110297801).
* alpha-D-Glucose 6-phosphate <=> D-Fructose 6-phosphate (R13199, EC 5.3.1.9). Catalysed by glucose-6-phosphate isomerase: Gpi.
* D-Fructose => D-Fructose 6-phosphate. ATP + D-Fructose <=> ADP + D-Fructose 6-phosphate (R00760, EC 2.7.1.1). Catalysed by hexokinase: Hk2, Hk1, Hkdc1, Hk3.
* N-Acetyl-D-galactosamine => N-Acetyl-alpha-D-galactosamine 1-phosphate. N-Acetyl-D-galactosamine + ATP <=> N-Acetyl-alpha-D-galactosamine 1-phosphate + ADP (R08967, EC 2.7.1.157). Catalysed by N-acetylgalactosamine kinase: Galk2 (110289948).

Compounds on the reference map, across all species:
UDP-glucose; D-Glucose; UDP-N-acetyl-alpha-D-glucosamine; UDP-alpha-D-galactose; D-Fructose 6-phosphate; D-Fructose; GDP-mannose; D-Glucose 1-phosphate; N-Acetyl-D-glucosamine; D-Mannose; UDP-glucuronate; D-Xylose; UDP-D-xylose; D-Glucuronate; UDP-N-acetyl-D-galactosamine; D-Arabinose; L-Arabinose; alpha-D-Glucose; D-Mannose 6-phosphate; GDP-L-fucose; D-Glucosamine; D-Galacturonate; D-Glucosamine 6-phosphate; N-Acetyl-D-glucosamine 6-phosphate; GDP-glucose; alpha-D-Galactose 1-phosphate; Chitin; ADP-glucose; CDP-glucose; UDP-D-galacturonate; D-Mannose 1-phosphate; N-Acetyl-D-mannosamine; alpha-D-Glucose 6-phosphate; Pectin; Chitosan; dTDP-glucose; UDP-L-arabinose; GDP-D-mannuronate; alpha-D-Galactose; L-Fucose; UDP-N-acetylmuramate; N-Acetyl-D-galactosamine; UDP-N-acetyl-D-mannosamine; UDP-apiose; Chitobiose; D-Galactosamine; GDP-L-galactose; 1,4-beta-D-Xylan; Arabinan; N-Acetylmuramate; L-Fucose 1-phosphate; UDP-alpha-D-galactofuranose; alpha-D-Xylose 1-phosphate; beta-L-Arabinose 1-phosphate; 1-Phospho-alpha-D-galacturonate; N-Acetyl-D-mannosamine 6-phosphate; N-Acetyl-alpha-D-glucosamine 1-phosphate; UDP-N-acetyl-3-(1-carboxyvinyl)-D-glucosamine; D-Glucuronate 1-phosphate; D-Glucosaminide; alpha-D-Glucosamine 1-phosphate; N-Acetyl-D-galactosamine 6-phosphate; D-Galactosamine 6-phosphate; UDP-6-sulfoquinovose; GDP-L-gulose; alpha-D-Arabinopyranose 1-phosphate; N-Acetylmuramic acid 6-phosphate; GDP-D-arabinopyranose; N-Acetyl-alpha-D-galactosamine 1-phosphate; UDP-L-arabinofuranose; 1,6-Anhydro-N-acetyl-beta-muramate; N-Acetylmuramic acid alpha-1-phosphate; alpha-D-Galactosamine 1-phosphate

Modules complete in this genome:
* UDP-Glc biosynthesis, Glc => UDP-Glc (M00549)
* UDP-GlcNAc biosynthesis, eukaryotes, Fru-6P => UDP-GlcNAc (M00892)
* UDP-GlcNAc biosynthesis, GlcNAc => UDP-GlcNAc (M01003)
* GDP-Man biosynthesis, Man => GDP-Man (M01015)
* GDP-L-Fuc biosynthesis, L-Fuc => GDP-L-Fuc (M01001)
* GDP-Man biosynthesis, Fru-6P => GDP-Man (M01000)

Related pathways:
* Glycolysis / Gluconeogenesis; Pentose and glucuronate interconversions; Fructose and mannose metabolism; Galactose metabolism; Ascorbate and aldarate metabolism; Starch and sucrose metabolism; N-Glycan biosynthesis; Neomycin, kanamycin and gentamicin biosynthesis; Biosynthesis of various nucleotide sugars
